beta-Lactam resistance - Microbacterium azadirachtae
KEGG pathway maza01501
Organism: Microbacterium azadirachtae (Prokaryotes > Bacteria > Actinomycetota > Microbacterium)
Derived from the reference map by orthology, which does not show that the pathway is active here.
Class: Human Diseases > Drug resistance: antimicrobial

The beta-lactam antibiotics are the most widely used group of antibiotics, which exert their effect by interfering with the structural crosslinking of peptidoglycans in bacterial cell walls. Over the past decades, a rapid increase in the number of beta-lactam-resistant clinical isolates is observed. Bacterial resistance to beta-lactam antibiotics can be achieved by any of the following strategies: producing inactivating enzymes called beta-lactamases, altering the beta-lactam targets of penicillin-binding proteins (PBPs), reducing transport of beta-lactams into the periplasmic space via changes in porins, and using the mechanisms for exclusion of beta-lactams by way of efflux pumps. Resistance may result from intrinsic properties of organisms, through gene mutations, and through plasmid- and transposon-specified genes.

## Interactions and regulation (reference wiring, genes placed by orthology)
- Key: -> activation, -| inhibition, => induced expression, =| repressed expression, --- binding, -+- dissociation, ..> indirect effect, -/- lost interaction, ... state change.
- beta-Lactam antibiotics -| NFX31_06785 [ftsI]
- beta-Lactam antibiotics -> NFX31_05610 [oppA] group (NFX31_05610 [oppA], NFX31_05615 [oppB], NFX31_05620 [oppC], NFX31_00115 [oppD], NFX31_05625 [oppF], NFX31_00120 [oppF]) (indirect effect)
- NFX31_05610 [oppA] group -> NFX31_03775 [nagZ]/NFX31_07435 [nagZ] (indirect effect)

## Genes
- NFX31_03775: glycoside hydrolase family 3 protein [K01207; EC 3.2.1.52]
- NFX31_07435: glycoside hydrolase family 3 protein [K01207; EC 3.2.1.52]
- NFX31_05610: ABC transporter substrate-binding protein [K15580]
- NFX31_05615: ABC transporter permease [K15581]
- NFX31_05620: ABC transporter permease [K15582]
- NFX31_05625: ABC transporter ATP-binding protein [K10823]
- NFX31_00115: ABC transporter ATP-binding protein [K15583]
- NFX31_00120: ATP-binding cassette domain-containing protein [K10823]
- NFX31_06785: penicillin-binding protein 2 [K03587; EC 3.4.16.4]

## Related pathways
- Peptidoglycan biosynthesis
